Organism: Campylobacter jejuni sub jejuni NCTC 11168 ATCC 700819, genome GCF_000009085.1 (Campylobacterota); 3 of 4 orthologous groups of one pathway present.

- ProB, Glutamate 5-kinase (COG0263; EC 2.7.2.11): Cj0097 (YP_002343557.1, 251 aa)
- ProA, Gamma-glutamyl phosphate reductase (COG0014; EC 1.2.1.41): Cj0558c (YP_002343989.1, 410 aa)
- ProC, Pyrroline-5-carboxylate reductase (COG0345; EC 1.5.1.2): Cj1076 (YP_002344469.1, 243 aa)
Not found in this genome: OCDMu (COG2423)

Pathway or system: Proline biosynthesis.
